# External stimuli response > damage > Pep-elicitor peptide receptor kinase (PEPR)

Organism: Musa acuminata
Source: MapMan bin assignment (PLAZA 5.0)

Genes assigned to this bin (1):
- Ma06_g00140

Identifier: 26.8.2
Parent bin: External stimuli response > damage
